Regulon: Bostr.26527s0471 targets (part 4 of 5)
Species: Boechera stricta
Database: PlantRegMap
Method: promoter scan with the factor's binding motif, no further support

Genes with the motif in their promoter, continued:
Bostr.24399s0012, Bostr.22252s0087, Bostr.28794s0018, Bostr.7867s0578, Bostr.27991s0017, Bostr.20505s0100, Bostr.12659s0113, Bostr.10040s0201, Bostr.29827s0025, Bostr.7867s0930, Bostr.7867s0681, Bostr.23997s0002, Bostr.7903s0093, Bostr.12302s0156, Bostr.13175s0088, Bostr.17775s0007, Bostr.25463s0294, Bostr.0556s0672, Bostr.12659s0327, Bostr.18351s0170, Bostr.5325s0024, Bostr.19424s0568, Bostr.5325s0078, Bostr.7128s0362, Bostr.3640s0091,
Bostr.13671s0486, Bostr.23794s0383, Bostr.0124s0189, Bostr.0568s0217, Bostr.23794s0236, Bostr.13671s0438, Bostr.19424s0131, Bostr.7867s1607, Bostr.9600s0041, Bostr.23794s0096, Bostr.10273s0203, Bostr.26527s0135, Bostr.7305s0015, Bostr.0556s0584, Bostr.26959s0064, Bostr.3148s0019, Bostr.2570s0120, Bostr.29246s0004, Bostr.10040s0295, Bostr.13671s0256, Bostr.7867s0527, Bostr.19424s0778, Bostr.12659s0291, Bostr.3148s0105, Bostr.3359s0005,
Bostr.26326s0176, Bostr.12302s0034, Bostr.26675s0033, Bostr.10199s0061, Bostr.10040s0012, Bostr.4824s0003, Bostr.24513s0114, Bostr.25849s0004, Bostr.0556s0192, Bostr.30275s0329, Bostr.18473s0338, Bostr.6864s0226, Bostr.13158s0101, Bostr.26527s0094, Bostr.17208s0001, Bostr.13129s0329, Bostr.29827s0223, Bostr.13158s0336, Bostr.10273s0034, Bostr.23794s0781, Bostr.6251s0104, Bostr.24399s0049, Bostr.23794s0872, Bostr.7867s0640, Bostr.3279s0021,
Bostr.15697s0409, Bostr.2902s0401, Bostr.19424s0341, Bostr.3640s0027, Bostr.15697s0410, Bostr.2021s0106, Bostr.28625s0042, Bostr.3148s0116, Bostr.10040s0151, Bostr.7867s1259, Bostr.7867s0233, Bostr.6864s0141, Bostr.7867s1203, Bostr.19424s0110, Bostr.10199s0149, Bostr.26833s0972, Bostr.23794s0221, Bostr.10058s0045, Bostr.26326s0034, Bostr.6251s0105, Bostr.29044s0026, Bostr.5325s0014, Bostr.14547s0005, Bostr.8819s0129, Bostr.7200s0008,
Bostr.13129s0450, Bostr.28794s0013, Bostr.26675s0239, Bostr.26833s0463, Bostr.27895s0141, Bostr.20129s0486, Bostr.22252s0156, Bostr.2128s0154, Bostr.25219s0528, Bostr.29827s0127, Bostr.4824s0057, Bostr.18351s0009, Bostr.22252s0325, Bostr.2570s0153, Bostr.10273s0175, Bostr.2902s0063, Bostr.3288s0212, Bostr.0568s0172, Bostr.26833s0962, Bostr.2902s0362, Bostr.2199s0045, Bostr.19424s0932, Bostr.11568s0010, Bostr.15697s0062, Bostr.29827s0116,
Bostr.26326s0104, Bostr.26833s0786, Bostr.13877s0001, Bostr.27991s0214, Bostr.22157s0129, Bostr.7200s0104, Bostr.19424s0142, Bostr.26527s0042, Bostr.7867s0057, Bostr.6864s0164, Bostr.29044s0083, Bostr.20129s0106, Bostr.26959s0060, Bostr.23794s0343, Bostr.7867s1240, Bostr.19424s0968, Bostr.15697s0253, Bostr.0597s0194, Bostr.18351s0273, Bostr.1460s0040, Bostr.18351s0083, Bostr.25463s0060, Bostr.20558s0001, Bostr.3359s0063, Bostr.10058s0037,
Bostr.7867s0505, Bostr.0556s0234, Bostr.20129s0064, Bostr.26833s0551, Bostr.25463s0158, Bostr.26675s0431, Bostr.0556s0699, Bostr.5325s0016, Bostr.22216s0001, Bostr.26527s0016, Bostr.27991s0072, Bostr.5022s0016, Bostr.25494s0042, Bostr.13158s0173, Bostr.19424s0623, Bostr.25542s0233, Bostr.8819s0177, Bostr.1460s0021, Bostr.13671s0216, Bostr.25463s0412, Bostr.6758s0057, Bostr.7867s0899, Bostr.25219s0558, Bostr.30275s0314, Bostr.25570s0012,
Bostr.19424s0576, Bostr.23794s0001, Bostr.12302s0035, Bostr.12659s0343, Bostr.10040s0281, Bostr.3288s0074, Bostr.1040s0008, Bostr.5325s0094, Bostr.26833s0331, Bostr.12302s0028, Bostr.25993s0023, Bostr.2902s0020, Bostr.23794s0796, Bostr.22252s0314, Bostr.20129s0321, Bostr.5022s0011, Bostr.10040s0150, Bostr.24513s0163, Bostr.23794s0348, Bostr.20129s0529, Bostr.20903s0106, Bostr.26833s0037, Bostr.25542s0151, Bostr.29223s0103, Bostr.13129s0438,
Bostr.15774s0193, Bostr.7867s0654, Bostr.26959s0219, Bostr.25463s0271, Bostr.9600s0028, Bostr.25219s0022, Bostr.29827s0287, Bostr.26527s0234, Bostr.8819s0106, Bostr.26675s0365, Bostr.6864s0053, Bostr.13129s0423, Bostr.3148s0052, Bostr.3640s0138, Bostr.26527s0445, Bostr.7867s1377, Bostr.2570s0321, Bostr.9345s0029, Bostr.13158s0331, Bostr.23794s0373, Bostr.7128s0126, Bostr.18473s0320, Bostr.2199s0014, Bostr.0556s0226, Bostr.19424s0010,
Bostr.13129s0312, Bostr.7867s0006, Bostr.22252s0153, Bostr.0556s0792, Bostr.13129s0168, Bostr.5022s0007, Bostr.0556s0041, Bostr.19424s0407, Bostr.30275s0402, Bostr.20505s0174, Bostr.2618s0025, Bostr.2570s0169, Bostr.3640s0096, Bostr.25463s0213, Bostr.26527s0285, Bostr.10058s0025, Bostr.26833s0701, Bostr.6864s0167, Bostr.7867s0301, Bostr.19424s0955, Bostr.2983s0027, Bostr.20129s0245, Bostr.14547s0011, Bostr.15697s0158, Bostr.3148s0134,
Bostr.29827s0150, Bostr.26527s0295, Bostr.0556s0137, Bostr.25463s0016, Bostr.26675s0308, Bostr.12659s0321, Bostr.24399s0035, Bostr.22252s0113, Bostr.0556s0337, Bostr.3359s0120, Bostr.22252s0077, Bostr.7867s0198, Bostr.15697s0314, Bostr.2902s0022, Bostr.7305s0036, Bostr.23794s0044, Bostr.2902s0376, Bostr.24399s0002, Bostr.0597s0083, Bostr.10199s0079, Bostr.19424s0831, Bostr.12659s0292, Bostr.18351s0381, Bostr.22157s0105, Bostr.23794s0722,
Bostr.7867s0485, Bostr.0556s0496, Bostr.22252s0204, Bostr.30275s0112, Bostr.11793s0055, Bostr.23794s0049, Bostr.6864s0265, Bostr.6864s0268, Bostr.15697s0385, Bostr.10040s0178, Bostr.0556s0191, Bostr.18351s0185, Bostr.13175s0056, Bostr.26527s0143, Bostr.23794s0575, Bostr.8819s0039, Bostr.0568s0522, Bostr.29827s0117, Bostr.26675s0020, Bostr.13129s0475, Bostr.20903s0044, Bostr.25219s0312, Bostr.29827s0084, Bostr.30275s0445, Bostr.0556s0235,
Bostr.0556s0564, Bostr.7867s0003, Bostr.5325s0096, Bostr.7128s0417, Bostr.26675s0295, Bostr.13208s0020, Bostr.19424s0893, Bostr.29827s0263, Bostr.28625s0152, Bostr.2983s0148, Bostr.20129s0075, Bostr.26527s0132, Bostr.25542s0029, Bostr.20129s0203, Bostr.26527s0123, Bostr.26833s0394, Bostr.15697s0461, Bostr.24950s0001, Bostr.5325s0057, Bostr.0597s0088, Bostr.0556s0128, Bostr.25993s0339, Bostr.29223s0091, Bostr.19424s1021, Bostr.2902s0224,
Bostr.13671s0074, Bostr.25993s0326, Bostr.7867s1118, Bostr.13404s0019, Bostr.0124s0132, Bostr.5325s0146, Bostr.5022s0136, Bostr.9600s0023, Bostr.7867s1140, Bostr.26527s0245, Bostr.10273s0313, Bostr.19046s0061, Bostr.29827s0073, Bostr.18473s0377, Bostr.19424s0570, Bostr.3640s0113, Bostr.6251s0161, Bostr.0568s0459, Bostr.6864s0011, Bostr.3148s0149, Bostr.26833s0733, Bostr.2199s0035, Bostr.26833s0028, Bostr.24513s0205, Bostr.20129s0085,
Bostr.13129s0441, Bostr.7200s0074, Bostr.7128s0064, Bostr.28625s0203, Bostr.28625s0221, Bostr.20129s0537, Bostr.25219s0333, Bostr.26833s0308, Bostr.7867s0257, Bostr.10273s0394, Bostr.18473s0168, Bostr.7128s0212, Bostr.7867s0619, Bostr.12659s0141, Bostr.26675s0023, Bostr.18351s0006, Bostr.26675s0396, Bostr.27991s0076, Bostr.23794s0250, Bostr.29223s0208, Bostr.10273s0481, Bostr.26675s0373, Bostr.13671s0320, Bostr.7867s1544, Bostr.19424s0336,
Bostr.20903s0210, Bostr.25463s0117, Bostr.7867s1422, Bostr.30275s0434, Bostr.26527s0305, Bostr.25463s0419, Bostr.19424s0359, Bostr.6864s0102, Bostr.0556s0284, Bostr.22157s0174, Bostr.2570s0064, Bostr.15697s0413, Bostr.25542s0030, Bostr.12659s0339, Bostr.23794s0397, Bostr.21713s0001, Bostr.0124s0186, Bostr.24513s0040, Bostr.10689s0083, Bostr.3288s0070, Bostr.19424s0191, Bostr.7128s0629, Bostr.22252s0350, Bostr.13158s0081, Bostr.23794s0606,
Bostr.13208s0046, Bostr.24513s0053, Bostr.27991s0092, Bostr.7867s0795, Bostr.17775s0032, Bostr.24513s0026, Bostr.7128s0288, Bostr.0597s0075, Bostr.3288s0169, Bostr.25463s0019, Bostr.19046s0068, Bostr.12645s0013, Bostr.11793s0092, Bostr.0568s0418, Bostr.19424s0400, Bostr.15774s0103, Bostr.20903s0107, Bostr.25219s0076, Bostr.26675s0074, Bostr.19424s0342, Bostr.20055s0060, Bostr.13208s0041, Bostr.15697s0124, Bostr.7867s0351, Bostr.18473s0162,
Bostr.26833s0444, Bostr.7128s0589, Bostr.12659s0280, Bostr.22252s0327, Bostr.23794s0524, Bostr.15774s0174, Bostr.25219s0565, Bostr.25993s0257, Bostr.26527s0412, Bostr.13129s0293, Bostr.13158s0074, Bostr.20505s0012, Bostr.0556s0085, Bostr.18351s0411, Bostr.13175s0033, Bostr.15697s0345, Bostr.18351s0181, Bostr.28625s0268, Bostr.26833s0761, Bostr.24513s0131, Bostr.25463s0084, Bostr.18473s0138, Bostr.26675s0393, Bostr.10689s0093, Bostr.28625s0286,
Bostr.7867s1189, Bostr.7867s0872, Bostr.26675s0273, Bostr.0124s0087, Bostr.11793s0121, Bostr.24513s0143, Bostr.30275s0212, Bostr.10273s0316, Bostr.25463s0172, Bostr.12659s0217, Bostr.0556s0509, Bostr.26675s0232, Bostr.18351s0001, Bostr.26833s0782, Bostr.13129s0496, Bostr.20129s0256, Bostr.7867s0539, Bostr.7200s0158, Bostr.13129s0408, Bostr.1040s0059, Bostr.26833s0915, Bostr.23794s0277, Bostr.25463s0311, Bostr.7867s1012, Bostr.26833s0719,
Bostr.3148s0140, Bostr.23794s0639, Bostr.24399s0040, Bostr.27991s0169, Bostr.25849s0006, Bostr.10064s0025, Bostr.20903s0199, Bostr.10058s0031, Bostr.23794s0434, Bostr.26675s0177, Bostr.30057s0097, Bostr.26675s0251, Bostr.25219s0096, Bostr.30275s0151, Bostr.6864s0123, Bostr.0568s0528, Bostr.7903s0037, Bostr.2570s0231, Bostr.1460s0030, Bostr.3288s0204, Bostr.13671s0468, Bostr.0568s0177, Bostr.18473s0396, Bostr.15774s0299, Bostr.6864s0084,
Bostr.1460s0065, Bostr.23794s0580, Bostr.13671s0162, Bostr.26675s0423, Bostr.28625s0133, Bostr.26959s0210, Bostr.0597s0079, Bostr.2392s0060, Bostr.5763s0043, Bostr.30275s0218, Bostr.30275s0130, Bostr.7867s0287, Bostr.9638s0117, Bostr.28625s0180, Bostr.25993s0394, Bostr.29827s0146, Bostr.27895s0026, Bostr.7867s1055, Bostr.23794s0042, Bostr.13129s0509, Bostr.7867s0599, Bostr.19424s0709, Bostr.12659s0304, Bostr.6864s0270, Bostr.2983s0099,
Bostr.29268s0008, Bostr.5325s0132, Bostr.10689s0037, Bostr.10273s0298, Bostr.2570s0103, Bostr.12659s0136, Bostr.26675s0228, Bostr.19424s0418, Bostr.7903s0066, Bostr.0556s0274, Bostr.25993s0431, Bostr.19424s0444, Bostr.16335s0043, Bostr.19424s0522, Bostr.23794s0267, Bostr.10058s0051, Bostr.0556s0052, Bostr.2902s0277, Bostr.25993s0519, Bostr.15697s0418, Bostr.10040s0262, Bostr.4485s0002, Bostr.19424s0998, Bostr.22252s0098, Bostr.5022s0112,
Bostr.0556s0261, Bostr.10689s0071, Bostr.10040s0346, Bostr.6864s0031, Bostr.15774s0119, Bostr.28625s0238, Bostr.28625s0305, Bostr.26675s0382, Bostr.6864s0274, Bostr.13175s0071, Bostr.2902s0365, Bostr.30057s0099, Bostr.23794s0278, Bostr.0124s0042, Bostr.11793s0064, Bostr.2570s0297, Bostr.2570s0129, Bostr.18351s0089, Bostr.25542s0150, Bostr.18473s0061, Bostr.24513s0007, Bostr.12659s0338, Bostr.2902s0271, Bostr.25993s0305, Bostr.10273s0337,
Bostr.26326s0080, Bostr.19424s1156, Bostr.25219s0447, Bostr.30275s0185, Bostr.29044s0061, Bostr.3640s0149, Bostr.7867s0984, Bostr.18351s0216, Bostr.7867s1527, Bostr.22252s0154, Bostr.26959s0261, Bostr.0597s0044, Bostr.0124s0011, Bostr.28794s0009, Bostr.19424s1150, Bostr.24399s0023, Bostr.7128s0236, Bostr.12302s0087, Bostr.20129s0458, Bostr.8819s0116, Bostr.20129s0213, Bostr.20129s0487, Bostr.0556s0211, Bostr.7128s0653, Bostr.26675s0386,
Bostr.9600s0007, Bostr.13671s0395, Bostr.19424s1024, Bostr.10273s0442, Bostr.2983s0051, Bostr.15697s0294, Bostr.14419s0064, Bostr.15697s0301, Bostr.20903s0005, Bostr.19424s0629, Bostr.0568s0305, Bostr.0556s0680, Bostr.24513s0195, Bostr.7305s0013, Bostr.13208s0011, Bostr.0597s0063, Bostr.6251s0152, Bostr.19424s0654, Bostr.26833s0029, Bostr.30057s0006, Bostr.25463s0205, Bostr.7867s1370, Bostr.23794s0403, Bostr.0568s0306, Bostr.7867s0088,
Bostr.19424s1090, Bostr.2618s0044, Bostr.10273s0398, Bostr.15774s0352, Bostr.13671s0214, Bostr.19424s0727, Bostr.9345s0052, Bostr.7867s0978, Bostr.30275s0308, Bostr.12938s0006, Bostr.16335s0044, Bostr.27991s0159, Bostr.26833s0372, Bostr.26833s0428, Bostr.18473s0102, Bostr.7903s0130, Bostr.13208s0045, Bostr.19424s0751, Bostr.29827s0118, Bostr.25993s0283, Bostr.20903s0080, Bostr.22252s0159, Bostr.3148s0218, Bostr.10273s0107, Bostr.0124s0093,
Bostr.6758s0052, Bostr.0556s0643, Bostr.20129s0298, Bostr.13129s0425, Bostr.25993s0299, Bostr.0556s0690, Bostr.26833s0758, Bostr.7867s0277, Bostr.2392s0055, Bostr.26527s0130, Bostr.13129s0317, Bostr.1460s0177, Bostr.0568s0465, Bostr.25993s0382, Bostr.30275s0027, Bostr.15774s0004, Bostr.0568s0167, Bostr.10273s0456, Bostr.20055s0054, Bostr.0568s0208, Bostr.15774s0163, Bostr.10199s0018, Bostr.2902s0099, Bostr.27895s0080, Bostr.7200s0114,
Bostr.10273s0415, Bostr.2392s0032, Bostr.0697s0085, Bostr.3359s0054, Bostr.26326s0161, Bostr.6758s0013, Bostr.10040s0308, Bostr.24513s0113, Bostr.7867s0964, Bostr.0568s0085, Bostr.2570s0141, Bostr.13671s0323, Bostr.19424s0365, Bostr.23794s0740, Bostr.3877s0051, Bostr.7867s0133, Bostr.25219s0100, Bostr.28243s0065, Bostr.11793s0017, Bostr.26675s0414, Bostr.8169s0040, Bostr.7867s0110, Bostr.0568s0417, Bostr.26527s0372, Bostr.26675s0145,
Bostr.0697s0155, Bostr.0568s0344, Bostr.0556s0593, Bostr.0568s0095, Bostr.27991s0016, Bostr.15697s0455, Bostr.25570s0017, Bostr.26959s0058, Bostr.26527s0165, Bostr.10273s0097, Bostr.15697s0295, Bostr.19424s0582, Bostr.0556s0140, Bostr.7903s0125, Bostr.23794s0586, Bostr.0124s0158, Bostr.26527s0224, Bostr.9600s0016, Bostr.10199s0052, Bostr.26527s0065, Bostr.23312s0002, Bostr.24399s0052, Bostr.26527s0029, Bostr.10040s0036, Bostr.7867s0378,
Bostr.18351s0257, Bostr.0556s0467, Bostr.7903s0054, Bostr.26959s0209, Bostr.0568s0302, Bostr.0697s0044, Bostr.1460s0026, Bostr.15697s0077, Bostr.25463s0002, Bostr.25219s0004, Bostr.15697s0396, Bostr.26527s0322, Bostr.6251s0060, Bostr.22252s0065, Bostr.30275s0338, Bostr.3148s0029, Bostr.24513s0013, Bostr.26833s0536, Bostr.16335s0085, Bostr.13671s0406, Bostr.20129s0347, Bostr.13158s0088, Bostr.2902s0316, Bostr.15654s0007, Bostr.26833s0127,
Bostr.2128s0125, Bostr.7867s0902, Bostr.20505s0035, Bostr.15654s0095, Bostr.26833s0128, Bostr.7128s0562, Bostr.7200s0178, Bostr.25542s0221, Bostr.6864s0170, Bostr.0124s0031, Bostr.2902s0187, Bostr.18473s0376, Bostr.7867s0911, Bostr.26833s0512, Bostr.0568s0113, Bostr.15697s0307, Bostr.13175s0055, Bostr.10273s0113, Bostr.10199s0153, Bostr.13671s0457, Bostr.10064s0073, Bostr.28625s0156, Bostr.0597s0032, Bostr.8819s0013, Bostr.18351s0198,
Bostr.24399s0022, Bostr.6864s0237, Bostr.0568s0251, Bostr.20505s0171, Bostr.30275s0233, Bostr.2570s0220, Bostr.14881s0009, Bostr.27895s0087, Bostr.7128s0235, Bostr.13671s0476, Bostr.26675s0376, Bostr.25219s0035, Bostr.18473s0154, Bostr.19424s0743, Bostr.11793s0085, Bostr.5763s0079, Bostr.25993s0013, Bostr.7867s0454, Bostr.0556s0047, Bostr.24513s0116, Bostr.6251s0169, Bostr.19046s0107, Bostr.23794s0276, Bostr.10273s0279, Bostr.23794s0467,
Bostr.20129s0513, Bostr.5763s0066, Bostr.25993s0600, Bostr.7867s1415, Bostr.26527s0056, Bostr.2570s0298, Bostr.0597s0038, Bostr.10199s0089, Bostr.0568s0300, Bostr.0556s0599, Bostr.30275s0058, Bostr.11793s0009, Bostr.30275s0253, Bostr.10058s0009, Bostr.7867s0618, Bostr.26675s0261, Bostr.23794s0810, Bostr.10689s0070, Bostr.2902s0352, Bostr.0568s0435, Bostr.3288s0157, Bostr.0568s0050, Bostr.22495s0003, Bostr.20129s0300, Bostr.2983s0204,
Bostr.29246s0020, Bostr.24513s0166, Bostr.6864s0147, Bostr.13671s0202, Bostr.19424s0859, Bostr.14419s0045, Bostr.3288s0143, Bostr.7867s0289, Bostr.3640s0003, Bostr.0568s0079, Bostr.12659s0315, Bostr.25463s0049, Bostr.10273s0407, Bostr.22252s0318, Bostr.0697s0047, Bostr.0568s0457, Bostr.28625s0279, Bostr.30275s0184, Bostr.13158s0159, Bostr.26326s0016, Bostr.2902s0051, Bostr.26613s0010, Bostr.13671s0016, Bostr.15654s0079, Bostr.18473s0247,
Bostr.7128s0086, Bostr.13158s0193, Bostr.2570s0261, Bostr.20903s0030, Bostr.7867s1090, Bostr.13129s0018, Bostr.20903s0154, Bostr.14511s0001, Bostr.2902s0207, Bostr.13129s0409, Bostr.2983s0086, Bostr.26675s0229, Bostr.7867s1035, Bostr.25463s0111, Bostr.3127s0002, Bostr.2902s0107, Bostr.29863s0003, Bostr.3359s0062, Bostr.26959s0288, Bostr.7867s0695, Bostr.22252s0013, Bostr.0556s0587, Bostr.7867s0694, Bostr.19424s0771, Bostr.30275s0035,
Bostr.2618s0012, Bostr.20129s0116, Bostr.6251s0089, Bostr.23794s0261, Bostr.0697s0020, Bostr.0568s0188, Bostr.2983s0138, Bostr.7867s0302, Bostr.24513s0179, Bostr.26833s0500, Bostr.10273s0352, Bostr.20505s0150, Bostr.13208s0048, Bostr.23794s0027, Bostr.25219s0070, Bostr.25463s0097, Bostr.9345s0038, Bostr.0556s0121, Bostr.12587s0002, Bostr.2618s0065, Bostr.0568s0110, Bostr.19424s0840, Bostr.7867s1603, Bostr.7128s0275, Bostr.7128s0314,
Bostr.7903s0121, Bostr.23794s0877, Bostr.25494s0015, Bostr.0556s0395, Bostr.30275s0015, Bostr.26527s0379, Bostr.13208s0017, Bostr.13129s0398, Bostr.26833s0085, Bostr.2128s0002, Bostr.20903s0085, Bostr.25542s0232, Bostr.7903s0146, Bostr.28581s0001, Bostr.22252s0274, Bostr.0568s0438, Bostr.7200s0188, Bostr.0568s0218, Bostr.2618s0052, Bostr.18351s0364, Bostr.24513s0056, Bostr.22157s0027, Bostr.0568s0481, Bostr.13671s0139, Bostr.23794s0210,
Bostr.13129s0009, Bostr.25219s0559, Bostr.18351s0256, Bostr.19424s0222, Bostr.26675s0109, Bostr.13671s0451, Bostr.29827s0004, Bostr.8819s0021, Bostr.2392s0031, Bostr.28625s0040, Bostr.25993s0364, Bostr.23794s0547, Bostr.28625s0125, Bostr.4485s0012, Bostr.12659s0215, Bostr.26833s0253, Bostr.7200s0033, Bostr.0556s0387, Bostr.26527s0086, Bostr.7867s0867, Bostr.10040s0106, Bostr.23794s0195, Bostr.2128s0089, Bostr.7128s0694, Bostr.8819s0188,
Bostr.26675s0369, Bostr.26959s0195, Bostr.1040s0068, Bostr.26675s0324, Bostr.0568s0075, Bostr.30275s0474, Bostr.25463s0348, Bostr.25463s0344, Bostr.12587s0003, Bostr.0568s0560, Bostr.19046s0020, Bostr.13129s0444, Bostr.20055s0033, Bostr.3359s0172, Bostr.26527s0444, Bostr.20129s0330, Bostr.29044s0105, Bostr.0568s0238, Bostr.3816s0001, Bostr.7867s0414, Bostr.1040s0071, Bostr.29505s0023, Bostr.26527s0312, Bostr.19424s0020, Bostr.19424s1051,
Bostr.29827s0286, Bostr.25993s0189, Bostr.19424s0032, Bostr.7903s0100, Bostr.3148s0079, Bostr.0568s0121, Bostr.22157s0028, Bostr.0556s0537, Bostr.26527s0321, Bostr.23794s0585, Bostr.26959s0322, Bostr.12645s0011, Bostr.25219s0272, Bostr.7867s1053, Bostr.1460s0035, Bostr.0568s0419, Bostr.7365s0007, Bostr.10064s0012, Bostr.26833s0191, Bostr.24513s0105, Bostr.7867s1475, Bostr.19424s0548, Bostr.27895s0108, Bostr.10040s0329, Bostr.23794s0147,
Bostr.23794s0369, Bostr.13129s0332, Bostr.0556s0112, Bostr.18473s0042, Bostr.7867s0128, Bostr.30275s0279, Bostr.29223s0174, Bostr.20129s0103, Bostr.18473s0126, Bostr.3288s0069, Bostr.0556s0745, Bostr.3359s0107, Bostr.7867s0299, Bostr.10040s0343, Bostr.29514s0063, Bostr.2902s0237, Bostr.0556s0088, Bostr.0697s0124, Bostr.7867s0236, Bostr.10689s0019, Bostr.7867s0254, Bostr.26959s0347, Bostr.7867s1635, Bostr.19424s1109, Bostr.21554s0001,
Bostr.22252s0005, Bostr.6251s0138, Bostr.20903s0115, Bostr.15697s0321, Bostr.26527s0060, Bostr.9600s0047, Bostr.7128s0549, Bostr.8169s0037, Bostr.23794s0155, Bostr.15697s0420, Bostr.20129s0521, Bostr.11793s0078, Bostr.30275s0455, Bostr.0124s0150, Bostr.0568s0245, Bostr.25542s0018, Bostr.13175s0084, Bostr.21942s0003, Bostr.2902s0116, Bostr.2902s0039, Bostr.10040s0124, Bostr.0568s0542, Bostr.6251s0162, Bostr.7867s0987, Bostr.0568s0351,
Bostr.0556s0735, Bostr.18351s0027, Bostr.22252s0232, Bostr.12645s0025, Bostr.1460s0128, Bostr.10040s0032, Bostr.22157s0106, Bostr.7867s1275, Bostr.3288s0020, Bostr.0568s0157, Bostr.28625s0285, Bostr.2902s0396, Bostr.2618s0020, Bostr.27991s0116, Bostr.25542s0201, Bostr.26959s0432, Bostr.26959s0057, Bostr.19424s0157, Bostr.13129s0254, Bostr.7128s0111, Bostr.7128s0532, Bostr.0568s0285, Bostr.23794s0714, Bostr.25219s0371, Bostr.25993s0293,
Bostr.27299s0001, Bostr.7867s1401, Bostr.11568s0016, Bostr.20903s0123, Bostr.19424s0255, Bostr.0568s0109, Bostr.3640s0009, Bostr.29223s0073, Bostr.0697s0084, Bostr.13129s0162, Bostr.7128s0363, Bostr.6864s0133, Bostr.11793s0041, Bostr.28243s0031, Bostr.19424s0357, Bostr.20903s0102, Bostr.13158s0120, Bostr.7867s1082, Bostr.7867s0135, Bostr.25993s0219, Bostr.2128s0098, Bostr.20505s0119, Bostr.29223s0170, Bostr.29044s0008, Bostr.26675s0241,
Bostr.23794s0411, Bostr.3148s0221, Bostr.7867s0231, Bostr.12659s0078, Bostr.2570s0031, Bostr.2983s0004, Bostr.0568s0132, Bostr.7867s0817, Bostr.5325s0022, Bostr.28625s0097, Bostr.28625s0055, Bostr.2021s0070, Bostr.11793s0021, Bostr.19424s1007, Bostr.26326s0033, Bostr.8169s0008, Bostr.7128s0076, Bostr.7867s0719, Bostr.23794s0654, Bostr.13129s0288, Bostr.7128s0091, Bostr.19424s0249, Bostr.19424s0578, Bostr.1460s0029, Bostr.19424s0446,
Bostr.6371s0001, Bostr.19424s1133, Bostr.5022s0035, Bostr.24340s0013, Bostr.6758s0027, Bostr.3148s0280, Bostr.28243s0036, Bostr.22252s0192, Bostr.26833s0433, Bostr.14419s0059, Bostr.1774s0030, Bostr.19424s0609, Bostr.25494s0025, Bostr.23794s0509, Bostr.7903s0040, Bostr.24399s0011, Bostr.0697s0005, Bostr.30057s0061, Bostr.15774s0324, Bostr.19424s1073, Bostr.2902s0234, Bostr.19424s0898, Bostr.6864s0019, Bostr.7128s0411, Bostr.26833s0583,
Bostr.7867s0531, Bostr.19424s0386, Bostr.20129s0168, Bostr.26833s0407, Bostr.23794s0761, Bostr.15697s0331, Bostr.26527s0186, Bostr.2392s0030, Bostr.7867s0402, Bostr.19424s0281, Bostr.7128s0396, Bostr.10040s0319, Bostr.7867s1262, Bostr.19424s1066, Bostr.20055s0001, Bostr.18351s0443, Bostr.25993s0247, Bostr.5022s0045, Bostr.18473s0221, Bostr.0568s0054, Bostr.22820s0001, Bostr.18351s0188, Bostr.0568s0293, Bostr.18351s0002, Bostr.22252s0265,
Bostr.10058s0024, Bostr.3148s0174, Bostr.26959s0387, Bostr.12659s0328, Bostr.1774s0008, Bostr.12659s0179, Bostr.7305s0068, Bostr.15774s0080, Bostr.7867s1074, Bostr.10273s0330, Bostr.30057s0094, Bostr.25219s0040, Bostr.26675s0034, Bostr.16335s0069, Bostr.26833s0204, Bostr.0568s0314, Bostr.25463s0384, Bostr.7128s0637, Bostr.0556s0336, Bostr.20129s0294, Bostr.2128s0005, Bostr.4825s0021, Bostr.18473s0288, Bostr.19424s0245, Bostr.19424s0803,
Bostr.1460s0141, Bostr.29223s0083, Bostr.6758s0045, Bostr.7867s0361, Bostr.6864s0287, Bostr.10040s0123, Bostr.13158s0352, Bostr.13175s0098, Bostr.3640s0040, Bostr.1774s0015, Bostr.18473s0316, Bostr.0556s0714, Bostr.29044s0093, Bostr.7903s0048, Bostr.2570s0173, Bostr.29044s0064, Bostr.15774s0259, Bostr.7867s1512, Bostr.0568s0540, Bostr.3877s0004, Bostr.12290s0002, Bostr.15697s0379, Bostr.18473s0266, Bostr.12659s0260, Bostr.18473s0056,
Bostr.11793s0002, Bostr.2983s0089, Bostr.0568s0416, Bostr.19424s1012, Bostr.5325s0140, Bostr.30275s0063, Bostr.18473s0361, Bostr.7867s0408, Bostr.23794s0213, Bostr.25219s0284, Bostr.20903s0087, Bostr.25463s0341, Bostr.20129s0417, Bostr.13671s0252, Bostr.2570s0302, Bostr.13158s0065, Bostr.0124s0097, Bostr.7903s0122, Bostr.29246s0008, Bostr.26959s0207, Bostr.7867s0812, Bostr.13671s0242, Bostr.26833s0149, Bostr.20129s0336, Bostr.25993s0097,
Bostr.5022s0046, Bostr.0697s0060, Bostr.3640s0148, Bostr.7867s1505, Bostr.15697s0055, Bostr.6864s0191, Bostr.3288s0206, Bostr.13129s0297, Bostr.7867s1164, Bostr.25993s0106, Bostr.13129s0208, Bostr.10273s0403, Bostr.7867s0621, Bostr.30275s0473, Bostr.13404s0017, Bostr.12659s0300, Bostr.3359s0076, Bostr.26833s0656, Bostr.19424s0486, Bostr.10273s0183, Bostr.1460s0150, Bostr.25463s0359, Bostr.2570s0071, Bostr.25993s0574, Bostr.6864s0275,
Bostr.22157s0009, Bostr.19424s0074, Bostr.0556s0659, Bostr.26675s0244, Bostr.0556s0016, Bostr.26527s0072, Bostr.25993s0480, Bostr.24513s0072, Bostr.13083s0040, Bostr.26833s0967, Bostr.19046s0036, Bostr.0597s0164, Bostr.18473s0028, Bostr.18473s0040, Bostr.7305s0035, Bostr.10689s0134, Bostr.19424s1099, Bostr.8169s0024, Bostr.25993s0528, Bostr.0556s0215, Bostr.26959s0369, Bostr.3640s0066, Bostr.26675s0151, Bostr.19424s1001, Bostr.23794s0725,
Bostr.1460s0204, Bostr.7867s1451, Bostr.12302s0134, Bostr.7867s1087, Bostr.28625s0149, Bostr.15697s0383, Bostr.19424s0870, Bostr.23794s0083, Bostr.3288s0025, Bostr.18351s0264, Bostr.10199s0044, Bostr.26527s0403, Bostr.5325s0120, Bostr.0556s0004, Bostr.25463s0329, Bostr.3148s0181, Bostr.12659s0005, Bostr.19424s0248, Bostr.27991s0005, Bostr.11793s0099, Bostr.30275s0355, Bostr.30275s0132, Bostr.26527s0126, Bostr.29223s0190, Bostr.26833s0555,
Bostr.7128s0416, Bostr.11568s0001, Bostr.25542s0043, Bostr.0124s0032, Bostr.7903s0167, Bostr.10273s0131, Bostr.18473s0073, Bostr.7867s0493, Bostr.22252s0225, Bostr.19424s0876, Bostr.7867s1228, Bostr.2902s0308, Bostr.0124s0139, Bostr.23794s0632, Bostr.18351s0087, Bostr.25993s0477, Bostr.0556s0385, Bostr.24513s0162, Bostr.7128s0431, Bostr.13671s0264, Bostr.26527s0240, Bostr.0556s0071, Bostr.25542s0040, Bostr.20505s0167, Bostr.18473s0295,
Bostr.26527s0158, Bostr.0568s0497, Bostr.23794s0794, Bostr.19424s0091, Bostr.10273s0405, Bostr.12302s0049, Bostr.7867s1524, Bostr.7867s0670, Bostr.26833s0446, Bostr.25542s0181, Bostr.3288s0015, Bostr.1460s0096, Bostr.7867s1431, Bostr.13158s0330, Bostr.15697s0285, Bostr.20903s0073, Bostr.27895s0167, Bostr.0556s0077, Bostr.2021s0057, Bostr.26675s0176, Bostr.6864s0206, Bostr.19424s0811, Bostr.12302s0104, Bostr.10689s0100, Bostr.7867s0456,
Bostr.7128s0102, Bostr.19424s0703, Bostr.1460s0061, Bostr.9638s0068, Bostr.20903s0043, Bostr.19424s0381, Bostr.15654s0016, Bostr.11793s0080, Bostr.19424s0536, Bostr.19424s0326, Bostr.15774s0029, Bostr.7200s0191, Bostr.0556s0003, Bostr.12659s0298, Bostr.7867s0956, Bostr.25542s0136, Bostr.26833s0432, Bostr.2902s0300, Bostr.20505s0067, Bostr.0697s0024, Bostr.7128s0176, Bostr.30275s0114, Bostr.1460s0079, Bostr.0556s0529, Bostr.24513s0175,
Bostr.15697s0334, Bostr.2570s0181, Bostr.25542s0143, Bostr.8819s0017, Bostr.15774s0091, Bostr.15774s0194, Bostr.22252s0069, Bostr.26833s0227, Bostr.22252s0126, Bostr.25219s0017, Bostr.25494s0033, Bostr.18351s0178, Bostr.2128s0120, Bostr.7128s0577, Bostr.7867s1165, Bostr.28243s0051, Bostr.15697s0211, Bostr.10040s0063, Bostr.7867s0418, Bostr.10689s0096, Bostr.13671s0243, Bostr.18473s0252, Bostr.25219s0352, Bostr.0568s0173, Bostr.8819s0176,
Bostr.10689s0107, Bostr.0597s0043, Bostr.25463s0115, Bostr.12645s0003, Bostr.2128s0013, Bostr.9345s0006, Bostr.14547s0022, Bostr.25993s0134, Bostr.13671s0434, Bostr.15654s0087, Bostr.10040s0088, Bostr.24513s0103, Bostr.12302s0005, Bostr.26527s0456, Bostr.12659s0256, Bostr.16335s0006, Bostr.22252s0277, Bostr.25993s0384, Bostr.2570s0086, Bostr.23794s0441, Bostr.13671s0397, Bostr.7867s1188, Bostr.24399s0055, Bostr.0568s0044, Bostr.30275s0166,
Bostr.2902s0182, Bostr.2902s0076, Bostr.13158s0091, Bostr.10273s0015, Bostr.26675s0121, Bostr.19424s0715, Bostr.2902s0070, Bostr.13158s0308, Bostr.0697s0136, Bostr.0568s0444, Bostr.15697s0292, Bostr.10040s0323, Bostr.7867s0906, Bostr.22252s0334, Bostr.13129s0004, Bostr.28625s0160, Bostr.0697s0156, Bostr.0568s0488, Bostr.25542s0126, Bostr.29514s0052, Bostr.10273s0012, Bostr.2570s0212, Bostr.10064s0026, Bostr.10040s0020, Bostr.20129s0069,
Bostr.12645s0010, Bostr.19424s0918, Bostr.26959s0249, Bostr.29827s0136, Bostr.15697s0252, Bostr.13175s0047, Bostr.25463s0269, Bostr.26959s0034, Bostr.7867s0175, Bostr.29827s0075, Bostr.24513s0032, Bostr.13129s0237, Bostr.20129s0303, Bostr.28625s0034, Bostr.19424s0762, Bostr.13158s0055, Bostr.27991s0182, Bostr.22252s0340, Bostr.26833s0404, Bostr.19424s0196, Bostr.0556s0173, Bostr.20505s0116, Bostr.25993s0423, Bostr.1774s0026, Bostr.0556s0143,
Bostr.15774s0018, Bostr.15697s0016, Bostr.2983s0041, Bostr.19424s0550, Bostr.7867s0269, Bostr.28625s0127, Bostr.27991s0163, Bostr.13083s0015, Bostr.13129s0142, Bostr.7903s0076, Bostr.12659s0142, Bostr.7903s0060, Bostr.26675s0333, Bostr.13129s0138, Bostr.6864s0128, Bostr.26959s0014, Bostr.26833s0705, Bostr.6864s0182, Bostr.27895s0174, Bostr.10689s0043, Bostr.2128s0144, Bostr.23794s0376, Bostr.24513s0136, Bostr.2983s0121, Bostr.3751s0045,
Bostr.11568s0018, Bostr.13083s0031, Bostr.30275s0359, Bostr.0568s0496, Bostr.7867s0569, Bostr.25463s0070, Bostr.3148s0212, Bostr.12659s0216, Bostr.26833s0381, Bostr.6864s0060, Bostr.0568s0556, Bostr.12659s0147, Bostr.0697s0079, Bostr.0697s0142, Bostr.7867s0205, Bostr.18473s0052, Bostr.7867s0340, Bostr.18473s0265, Bostr.0556s0749, Bostr.13404s0035, Bostr.10040s0245, Bostr.25463s0152, Bostr.26675s0360, Bostr.3751s0046, Bostr.18351s0245,
Bostr.20903s0206, Bostr.22157s0016, Bostr.6251s0124, Bostr.29827s0162, Bostr.22252s0361, Bostr.26833s0105, Bostr.7867s1267, Bostr.25463s0007, Bostr.29827s0209, Bostr.3148s0203, Bostr.25993s0255, Bostr.20129s0540, Bostr.22252s0037, Bostr.19424s0435, Bostr.0556s0500, Bostr.13129s0394, Bostr.26675s0325, Bostr.25463s0185, Bostr.0556s0722, Bostr.10689s0129, Bostr.10689s0130, Bostr.7867s0419, Bostr.26833s0162, Bostr.23794s0076, Bostr.13083s0006,
Bostr.0568s0096, Bostr.0556s0030, Bostr.6864s0192, Bostr.6864s0158, Bostr.10273s0467, Bostr.15774s0277, Bostr.9600s0025, Bostr.25301s0002, Bostr.8819s0024, Bostr.0597s0130, Bostr.19424s0592, Bostr.7128s0491, Bostr.3148s0032, Bostr.19424s0872, Bostr.5022s0162, Bostr.15697s0265, Bostr.26959s0038, Bostr.0124s0130, Bostr.25993s0060, Bostr.7128s0287, Bostr.19424s0821, Bostr.25219s0140, Bostr.13671s0350, Bostr.10199s0103, Bostr.6864s0119,
Bostr.2902s0278, Bostr.10689s0062, Bostr.25993s0608, Bostr.25993s0226, Bostr.25219s0273, Bostr.29827s0129, Bostr.29044s0037, Bostr.12659s0310, Bostr.26959s0429, Bostr.24340s0010, Bostr.19424s0246, Bostr.18351s0289, Bostr.3359s0068, Bostr.24513s0080, Bostr.0556s0288, Bostr.30057s0087, Bostr.7867s0086, Bostr.20129s0263, Bostr.3877s0021, Bostr.10273s0353, Bostr.4262s0001, Bostr.10689s0040, Bostr.26833s0069, Bostr.19046s0063, Bostr.2570s0087,
Bostr.15697s0441, Bostr.10199s0092, Bostr.23794s0228, Bostr.10058s0022, Bostr.26527s0315, Bostr.1040s0014, Bostr.26959s0235, Bostr.10273s0123, Bostr.30275s0307, Bostr.13129s0418, Bostr.28625s0234, Bostr.12659s0004, Bostr.30275s0182, Bostr.25542s0170, Bostr.23794s0299, Bostr.0556s0058, Bostr.26833s0476, Bostr.29223s0016, Bostr.29827s0149, Bostr.10064s0070, Bostr.5763s0025, Bostr.25542s0202, Bostr.26326s0064, Bostr.23794s0496, Bostr.2199s0011,
Bostr.3288s0184, Bostr.20903s0051, Bostr.20505s0177, Bostr.12659s0413, Bostr.18115s0001, Bostr.18473s0328, Bostr.23794s0738, Bostr.18351s0291, Bostr.20129s0010, Bostr.28625s0246, Bostr.2983s0093, Bostr.19424s0148, Bostr.0568s0509, Bostr.2651s0001, Bostr.11793s0036, Bostr.25993s0523, Bostr.7903s0128, Bostr.15697s0153, Bostr.3148s0034, Bostr.12645s0043, Bostr.10040s0011, Bostr.22252s0075, Bostr.8169s0044, Bostr.6864s0017, Bostr.23794s0769,
Bostr.10040s0312, Bostr.2902s0380, Bostr.22157s0043, Bostr.3359s0018, Bostr.18351s0415, Bostr.11793s0067, Bostr.13129s0485, Bostr.13671s0386, Bostr.10689s0086, Bostr.7128s0074, Bostr.24399s0046, Bostr.26833s0507, Bostr.20505s0112, Bostr.18473s0287, Bostr.2392s0045, Bostr.7867s0806, Bostr.26959s0202, Bostr.23794s0385, Bostr.7128s0231, Bostr.0568s0104, Bostr.26675s0004, Bostr.7128s0378, Bostr.27991s0128, Bostr.18351s0146, Bostr.7867s0138,
Bostr.10273s0153, Bostr.20903s0108, Bostr.20129s0450, Bostr.10040s0176, Bostr.13671s0100, Bostr.20129s0162, Bostr.25219s0399, Bostr.29514s0054, Bostr.1460s0136, Bostr.22252s0269, Bostr.23794s0494, Bostr.7867s0917, Bostr.10689s0017, Bostr.26527s0316, Bostr.7200s0152, Bostr.30275s0394, Bostr.0568s0469, Bostr.26959s0110, Bostr.5325s0105, Bostr.2983s0018, Bostr.12659s0411, Bostr.5022s0141, Bostr.7867s0547, Bostr.26675s0170, Bostr.1460s0133,
Bostr.0124s0018, Bostr.6864s0196, Bostr.9345s0040, Bostr.10273s0302, Bostr.0568s0374, Bostr.13158s0140, Bostr.23794s0085, Bostr.3288s0040, Bostr.19424s0861, Bostr.2618s0039, Bostr.0568s0203, Bostr.26527s0079, Bostr.13671s0059, Bostr.15774s0182, Bostr.9017s0007, Bostr.12659s0398, Bostr.1460s0153, Bostr.15774s0233, Bostr.25463s0066, Bostr.26833s0933, Bostr.23794s0578, Bostr.0597s0010, Bostr.2902s0158, Bostr.26675s0126, Bostr.10199s0102
